UMP biosynthesis via salvage pathway in Paraburkholderia fungorum

Class: Pyrimidine metabolism. Proteins placed by automatic annotation (unreviewed entries).

Sub-pathway: UMP from uracil
Step 1 of 1: uracil phosphoribosyltransferase (EC 2.4.2.9). Genes: upp (SAMN05443245_1243, A0A1H1AL23)
  UMP + diphosphate = 5-phospho-alpha-D-ribose 1-diphosphate + uracil [RHEA:13017]
